Organism: Piliocolobus tephrosceles. Proteins placed by automatic annotation (unreviewed entries).

Sub-pathway: protein N(6)-(lipoyl)lysine from lipoate
Step 2 of 2: lipoyl amidotransferase (EC 2.3.1.200). Genes: ENSPTEG00000022810.1 (A0A8C9HI18)
  N(6)-[(R)-lipoyl]-L-lysyl-[glycine-cleavage complex H protein] + L-lysyl-[lipoyl-carrier protein] = L-lysyl-[glycine-cleavage complex H protein] + N(6)-[(R)-lipoyl]-L-lysyl-[lipoyl-carrier protein] [RHEA:16413]
  (R)-lipoyl-5'-AMP + L-lysyl-[lipoyl-carrier protein] = N(6)-[(R)-lipoyl]-L-lysyl-[lipoyl-carrier protein] + AMP + 2 H(+) [RHEA:20473]

Not placed at a step:
Other members. Genes: ENSPTEG00000015449.1 (A0A8C9H3A8)

Pathway: protein lipoylation via exogenous pathway (protein modification) in Piliocolobus tephrosceles.
